Organism: Leptothrix cholodnii SP-6, genome GCF_000019785.1 (Betaproteobacteria); 11 of 14 orthologous groups of one pathway present.

- GlnS, Glutamyl-tRNA synthetase (COG0008; EC 6.1.1.17): LCHO_RS03455 (WP_012345727.1, 300 aa), LCHO_RS08430 (WP_012346718.1, 468 aa), LCHO_RS09820 (WP_012346984.1, 619 aa)
- HemA, Glutamyl-tRNA reductase (COG0373; EC 1.2.1.70): LCHO_RS02920 (WP_012345618.1, 435 aa)
- HemL, Glutamate-1-semialdehyde aminotransferase (COG0001; EC 5.4.3.8): LCHO_RS17940 (WP_012348606.1, 549 aa), LCHO_RS19790 (WP_012348973.1, 437 aa)
- HemB, Delta-aminolevulinic acid dehydratase (porphobilinogen synthase) (COG0113; EC 4.2.1.24): LCHO_RS01885 (WP_012345411.1, 335 aa)
- HemC, Porphobilinogen deaminase (COG0181; EC 2.5.1.61): LCHO_RS03825 (WP_043704821.1, 316 aa)
- HemD, Uroporphyrinogen-III synthase (COG1587; EC 4.2.1.75): LCHO_RS03830 (WP_012345800.1, 267 aa)
- HemE, Uroporphyrinogen-III decarboxylase (COG0407; EC 4.1.1.37): LCHO_RS17550 (WP_012348525.1, 356 aa)
- HemF, Coproporphyrinogen III oxidase, oxygen-dependent (COG0408; EC 1.3.3.3): LCHO_RS09795 (WP_012346979.1, 315 aa)
- HemN, Coproporphyrinogen III oxidase, SAM-dependent (COG0635; EC 1.3.98.3): LCHO_RS03525 (WP_012345740.1, 457 aa), LCHO_RS13860 (WP_012347790.1, 487 aa)
- HemJ, Protoporphyrinogen oxidase HemJ (COG1981; EC 1.3.99.-): LCHO_RS21080 (WP_012349225.1, 146 aa)
- HemH, Protoheme ferro-lyase (ferrochelatase) (COG0276; EC 4.99.1.1): LCHO_RS12835 (WP_012347586.1, 368 aa)
Not found in this genome: FldA (COG0716), HemY (COG1232), CysG2 (COG1648)

Pathway or system: Heme biosynthesis.
